Organism: Helicobacter muridarum. Proteins placed by automatic annotation (unreviewed entries).

Member: D-glycero-beta-D-manno-heptose-7-phosphate kinase (EC 2.7.1.167); D-glycero-beta-D-manno-heptose 1-phosphate adenylyltransferase (EC 2.7.7.70). Genes: hldE (NCTC12714_00466, A0A099TYU5)
  D-glycero-beta-D-manno-heptose 7-phosphate + ATP = D-glycero-beta-D-manno-heptose 1,7-bisphosphate + ADP + H(+) [RHEA:27473]
  D-glycero-beta-D-manno-heptose 1-phosphate + ATP + H(+) = ADP-D-glycero-beta-D-manno-heptose + diphosphate [RHEA:27465]
Member: lipid IVA 3-deoxy-D-manno-octulosonic acid transferase (EC 2.4.99.12). Genes: waaA (NCTC12714_01164, A0A099U2D5)
  lipid IVA (E. coli) + CMP-3-deoxy-beta-D-manno-octulosonate = alpha-Kdo-(2->6)-lipid IVA (E. coli) + CMP + H(+) [RHEA:28066]

Pathway: LPS core biosynthesis (bacterial outer membrane biogenesis) in Helicobacter muridarum.
